MapMan bin: RNA processing > RNA surveillance > mRNA deadenylation-dependent decay > mRNA deadenylation > CCR4-NOT complex > component NOT3/5
Species: Glycine max
Database: MapMan bin assignment (PLAZA 5.0)
Identifier: 16.4.2.1.2.5
Parent bin: RNA processing > RNA surveillance > mRNA deadenylation-dependent decay > mRNA deadenylation > CCR4-NOT complex

Genes assigned to this bin (4):
- LOC100819202 (general negative regulator of transcription subunit 3)
- LOC100780204 (CCR4-NOT transcription complex subunit 3)
- LOC100785965 (general negative regulator of transcription subunit 3)
- LOC100783415 (CCR4-NOT transcription complex subunit 3)
